1,4-dihydroxy-2-naphthoate biosynthesis in Amycolatopsis camponoti

Class: Quinol/quinone metabolism. Proteins placed by automatic annotation (unreviewed entries).

Sub-pathway: 1,4-dihydroxy-2-naphthoate from chorismate
Step 2 of 7: 2-succinyl-5-enolpyruvyl-6-hydroxy-3-cyclohexene-1-carboxylic-acid synthase (EC 2.2.1.9). Genes: menD (AA23TX_08942, A0A6I8M2X5)
  isochorismate + 2-oxoglutarate + H(+) = 5-enolpyruvoyl-6-hydroxy-2-succinyl-cyclohex-3-ene-1-carboxylate + CO2 [RHEA:25593]
Step 4 of 7: o-succinylbenzoate synthase (EC 4.2.1.113). Genes: menC (AA23TX_00095, A0A6I8LCX4)
  (1R,6R)-6-hydroxy-2-succinyl-cyclohexa-2,4-diene-1-carboxylate = 2-succinylbenzoate + H2O [RHEA:10196]
Step 6 of 7: 1,4-dihydroxy-2-naphthoyl-CoA synthase (EC 4.1.3.36). Genes: menB (AA23TX_08941, A0A6I8M413)
  2-succinylbenzoyl-CoA + H(+) = 1,4-dihydroxy-2-naphthoyl-CoA + H2O [RHEA:26562]

Not placed at a step:
Other members. Genes: AA23TX_07449 (A0A6I8M1K6)
